A KEGG organism pathway
Organism: Burkholderia arboris (Prokaryotes > Bacteria > Betaproteobacteria > Burkholderia)
Derived from the reference map by orthology, which does not show that the pathway is active here.

## Reaction sequence 1 (genes listed for only part of it)
1) trans-Cinnamate => cis-3-(3-Carboxyethenyl)-3,5-cyclohexadiene-1,2-diol. trans-Cinnamate + Oxygen + NADH + H+ <=> cis-3-(3-Carboxyethenyl)-3,5-cyclohexadiene-1,2-diol + NAD+ (R06783, EC 1.14.12.19). Catalysed by 3-phenylpropionate/trans-cinnamate dioxygenase ferredoxin reductase component: NLX30_15590, NLX30_28185, NLX30_38950; 3-phenylpropionate/trans-cinnamate dioxygenase ferredoxin component: NLX30_15595, NLX30_28125, NLX30_38955.
2) cis-3-(3-Carboxyethenyl)-3,5-cyclohexadiene-1,2-diol => trans-2,3-Dihydroxycinnamate. Reaction R06785. No gene is listed for this step.
3) From the substrate of step 1: trans-Cinnamate => trans-3-Hydroxycinnamate. Reaction R06781. No gene is listed for this step.
4) trans-3-Hydroxycinnamate => trans-2,3-Dihydroxycinnamate. trans-3-Hydroxycinnamate + Oxygen + NADH + H+ <=> trans-2,3-Dihydroxycinnamate + H2O + NAD+ (R06787, EC 1.14.13.127). Catalysed by 3-(3-hydroxy-phenyl)propionate hydroxylase: NLX30_04005, NLX30_05035, NLX30_07000, NLX30_34960, NLX30_35020.
5) trans-2,3-Dihydroxycinnamate => 2-Hydroxy-6-ketononatrienedioate. trans-2,3-Dihydroxycinnamate + Oxygen <=> 2-Hydroxy-6-ketononatrienedioate (R06788, EC 1.13.11.16). Catalysed by 2,3-dihydroxyphenylpropionate 1,2-dioxygenase: NLX30_34965.
6) 2-Hydroxy-6-ketononatrienedioate => 2-Hydroxy-2,4-pentadienoate. 2-Hydroxy-6-ketononatrienedioate + H2O <=> 2-Hydroxy-2,4-pentadienoate + Fumarate (R06789, EC 3.7.1.14). Catalysed by 2-hydroxy-6-oxonona-2,4-dienedioate hydrolase: NLX30_34990.
7) 2-Hydroxy-2,4-pentadienoate => 4-Hydroxy-2-oxopentanoate. 2-Hydroxy-2,4-pentadienoate + H2O <=> 4-Hydroxy-2-oxopentanoate (R02601, EC 4.2.1.80). Catalysed by 2-keto-4-pentenoate hydratase: mhpD (NLX30_34970), NLX30_35025, NLX30_35135.
8) 4-Hydroxy-2-oxopentanoate => Acetaldehyde. Acetaldehyde + Pyruvate <=> 4-Hydroxy-2-oxopentanoate (R00750, EC 4.1.3.39). Catalysed by 4-hydroxy 2-oxovalerate aldolase: dmpG (NLX30_34980), dmpG (NLX30_35035), dmpG (NLX30_35145).
9) Acetaldehyde <=> Acetyl-CoA. Acetaldehyde + CoA + NAD+ <=> Acetyl-CoA + NADH + H+ (R00228, EC 1.2.1.10). Catalysed by acetaldehyde dehydrogenase: NLX30_34975, NLX30_35030, NLX30_35140.

## Reaction sequence 2 (genes listed for only part of it)
1) Phenylacetic acid => Phenylacetyl-CoA. ATP + Phenylacetic acid + CoA <=> AMP + Diphosphate + Phenylacetyl-CoA (R02539, EC 6.2.1.30). Catalysed by phenylacetate-CoA ligase: paaF (NLX30_02530), paaF (NLX30_29590).
2) Phenylacetyl-CoA => 2-(1,2-Epoxy-1,2-dihydrophenyl)acetyl-CoA. Phenylacetyl-CoA + Oxygen + NADPH + H+ <=> 2-(1,2-Epoxy-1,2-dihydrophenyl)acetyl-CoA + H2O + NADP+ (R09838, EC 1.14.13.149). Catalysed by ring-1,2-phenylacetyl-CoA epoxidase subunit PaaA: paaA (NLX30_01435); ring-1,2-phenylacetyl-CoA epoxidase subunit PaaB: paaB (NLX30_01430); ring-1,2-phenylacetyl-CoA epoxidase subunit PaaC: paaC (NLX30_01425); ring-1,2-phenylacetyl-CoA epoxidase subunit PaaD: paaJ (NLX30_01420); ring-1,2-phenylacetyl-CoA epoxidase subunit PaaE: paaK (NLX30_01415).
3) 2-(1,2-Epoxy-1,2-dihydrophenyl)acetyl-CoA <=> 2-Oxepin-2(3H)-ylideneacetyl-CoA (R09837, EC 5.3.3.18). Catalysed by 2-(1,2-epoxy-1,2-dihydrophenyl)acetyl-CoA isomerase: paaG (NLX30_02540).
4) 2-Oxepin-2(3H)-ylideneacetyl-CoA => 3-Oxo-5,6-dehydrosuberyl-CoA semialdehyde. Reaction R09836. No gene is listed for this step.
5) 3-Oxo-5,6-dehydrosuberyl-CoA semialdehyde => 3-Oxo-5,6-dehydrosuberyl-CoA. Reaction R09820. No gene is listed for this step.
6) 3-Oxo-5,6-dehydrosuberyl-CoA => 5-Carboxy-2-pentenoyl-CoA. 3-Oxo-5,6-dehydrosuberyl-CoA + CoA <=> 5-Carboxy-2-pentenoyl-CoA + Acetyl-CoA (R09839, EC 2.3.1.223). Catalysed by 2-(1,2-epoxy-1,2-dihydrophenyl)acetyl-CoA isomerase: paaG.
7) 5-Carboxy-2-pentenoyl-CoA => (3S)-3-Hydroxyadipyl-CoA. 5-Carboxy-2-pentenoyl-CoA + H2O <=> (3S)-3-Hydroxyadipyl-CoA (R06942, EC 4.2.1.17). Catalysed by enoyl-CoA hydratase: NLX30_02555.
8) (3S)-3-Hydroxyadipyl-CoA => 3-Oxoadipyl-CoA. (3S)-3-Hydroxyadipyl-CoA + NAD+ <=> 3-Oxoadipyl-CoA + NADH + H+ (R06941, EC 1.1.1.157). Catalysed by 3-hydroxybutyryl-CoA dehydrogenase: NLX30_19495, NLX30_29585, NLX30_39005.
9) 3-Oxoadipyl-CoA => Succinyl-CoA. Reaction R00829. No gene is listed for this step.

## Further reactions
3-(2,3-Dihydroxyphenyl)propanoate => 2-Hydroxy-6-oxonona-2,4-diene-1,9-dioate. 3-(2,3-Dihydroxyphenyl)propanoate + Oxygen <=> 2-Hydroxy-6-oxonona-2,4-diene-1,9-dioate (R04376, EC 1.13.11.16). Catalysed by 2,3-dihydroxyphenylpropionate 1,2-dioxygenase: NLX30_34965.
2-Hydroxy-6-oxonona-2,4-diene-1,9-dioate => Succinate + 2-Hydroxy-2,4-pentadienoate. 2-Hydroxy-2,4-pentadienoate + Succinate <=> 2-Hydroxy-6-oxonona-2,4-diene-1,9-dioate + H2O (R02603, EC 3.7.1.14). Catalysed by 2-hydroxy-6-oxonona-2,4-dienedioate hydrolase: NLX30_34990.
3-(3-Hydroxyphenyl)propanoic acid => 3-(2,3-Dihydroxyphenyl)propanoate. 3-(3-Hydroxyphenyl)propanoic acid + Oxygen + NADH + H+ <=> 3-(2,3-Dihydroxyphenyl)propanoate + H2O + NAD+ (R06786, EC 1.14.13.127). Catalysed by 3-(3-hydroxy-phenyl)propionate hydroxylase: NLX30_04005, NLX30_05035, NLX30_07000, NLX30_34960, NLX30_35020.
Phenylpropanoate => cis-3-(Carboxy-ethyl)-3,5-cyclo-hexadiene-1,2-diol. Phenylpropanoate + Oxygen + NADH + H+ <=> cis-3-(Carboxy-ethyl)-3,5-cyclo-hexadiene-1,2-diol + NAD+ (R06782, EC 1.14.12.19). Catalysed by 3-phenylpropionate/trans-cinnamate dioxygenase ferredoxin reductase component: NLX30_15590, NLX30_28185, NLX30_38950; 3-phenylpropionate/trans-cinnamate dioxygenase ferredoxin component: NLX30_15595, NLX30_28125, NLX30_38955.
Phenylacetyl-CoA => Phenylacetic acid. Phenylacetyl-CoA + H2O <=> Phenylacetic acid + CoA (R09840, EC 3.1.2.-). Catalysed by acyl-CoA thioesterase: paaI (NLX30_02535).
Phenyllactate <=> Phenylpyruvate. Phenyllactate + NAD+ <=> Phenylpyruvate + NADH + H+ (R01370, EC 1.1.1.237). Catalysed by hydroxycarboxylate dehydrogenase B: NLX30_26670.
Phenylpyruvate <=> L-Phenylalanine. L-Phenylalanine + 2-Oxoglutarate <=> Phenylpyruvate + L-Glutamate (R00694, EC 2.6.1.57, 2.6.1.9). Catalysed by histidinol-phosphate aminotransferase: hisC (NLX30_01980), hisC (NLX30_16230), NLX30_35820; aromatic-amino-acid transaminase: NLX30_12980, NLX30_31165.
D-Phenylalanine => Phenylpyruvate. D-Phenylalanine + H2O + Quinone <=> Phenylpyruvate + Ammonia + Hydroquinone (R01374, EC 1.4.5.1). Catalysed by D-amino-acid dehydrogenase: NLX30_01880, NLX30_05420.
Phenylpyruvate => 2-Hydroxyphenylacetate. Phenylpyruvate + Oxygen <=> 2-Hydroxyphenylacetate + CO2 (R01372, EC 1.13.11.27). Catalysed by 4-hydroxyphenylpyruvate dioxygenase: hppD (NLX30_01390), NLX30_30900.
Phenylacetaldehyde <=> Phenylacetic acid. Phenylacetaldehyde + NAD+ + H2O <=> Phenylacetic acid + NADH + H+ (R02536, EC 1.2.1.39). Catalysed by phenylacetaldehyde dehydrogenase: NLX30_20605, NLX30_22685, NLX30_25775, NLX30_27520.
D-Phenylalanine <=> Phenylpyruvate. D-Phenylalanine + 2-Oxoglutarate <=> Phenylpyruvate + D-Glutamate (R01582, EC 2.6.1.21). Catalysed by D-alanine transaminase: NLX30_16675.
2-Phenylacetamide => Phenylacetic acid. 2-Phenylacetamide + H2O <=> Phenylacetic acid + Ammonia (R02540, EC 3.5.1.4). Catalysed by amidase: NLX30_01120, NLX30_15480, NLX30_19570, NLX30_20210, NLX30_28260, NLX30_32050, NLX30_34925, NLX30_37605.
L-Phenylalanine => N-Acetyl-L-phenylalanine. Acetyl-CoA + L-Phenylalanine <=> CoA + N-Acetyl-L-phenylalanine (R00693, EC 2.3.1.53). Catalysed by L-phenylalanine/L-methionine N-acetyltransferase: NLX30_23555.
L-Phenylalanine => 2-Phenylacetamide. L-Phenylalanine + Oxygen <=> 2-Phenylacetamide + CO2 (R00698, EC 1.11.1.21). Catalysed by catalase-peroxidase: katG (NLX30_03505).
Phenethylamine <=> Phenylacetaldehyde. Phenethylamine + Oxygen + H2O <=> Phenylacetaldehyde + Ammonia + Hydrogen peroxide (R02613, EC 1.4.3.4). Catalysed by monoamine oxidase: NLX30_22120, NLX30_22175.
L-Phenylalanine => L-Tyrosine. Tetrahydrobiopterin + L-Phenylalanine + Oxygen <=> Dihydrobiopterin + L-Tyrosine + H2O (R01795, EC 1.14.16.1). Catalysed by phenylalanine-4-hydroxylase: phhA (NLX30_00400).
Phenyllactate <=> Phenylpyruvate. Phenyllactate + NADP+ <=> Phenylpyruvate + NADPH + H+ (R01371, EC 1.1.1.237). Catalysed by hydroxycarboxylate dehydrogenase B: NLX30_26670.
Phenylethyl alcohol <=> Phenylacetaldehyde. Phenylethyl alcohol + NAD+ <=> Phenylacetaldehyde + NADH + H+ (R02611, EC 1.1.1.90). Catalysed by aryl-alcohol dehydrogenase: NLX30_38155.

The pathway described above: Phenylalanine metabolism - Burkholderia arboris
KEGG pathway bari00360
Class: Metabolism > Amino acid metabolism

## Modules complete in this genome
Trans-cinnamate degradation, trans-cinnamate => acetyl-CoA (M00545)
